Regulon: 29983.t000020 targets
Species: Ricinus communis
Database: PlantRegMap
Method: promoter motif matches that lie in conserved elements or pass the FunTFBS conservation filter

Targets with a functional binding site (FunTFBS) (17):
27613.t000011, 29216.t000005, 29763.t000005, 29842.t000199, 29852.t000039, 29889.t000130, 30027.t000022, 30063.t000037, 30131.t000180, 30131.t000396, 30147.t000800, 30154.t000017, 30170.t000275, 30190.t000476, 30190.t000477, 30225.t000019, 30225.t000043

Targets with a motif in a conserved element (61):
27504.t000033 27791.t000002 27798.t000026 28320.t000059 28629.t000004 29200.t000004 29428.t000019 29587.t000009 29588.t000021 29588.t000032 29637.t000043 29646.t000021 29676.t000089 29680.t000008 29739.t000180 29747.t000043 29788.t000020 29790.t000040 29808.t000013 29813.t000071 29827.t000103 29835.t000008 29841.t000033 29844.t000145 29851.t000148
29864.t000049 29869.t000059 29872.t000006 29908.t000101 29908.t000257 29913.t000007 29917.t000083 29929.t000154 29929.t000209 29939.t000025 29974.t000002 29981.t000005 29986.t000070 29993.t000015 29994.t000025 30017.t000002 30028.t000010 30068.t000075 30072.t000004 30076.t000064 30078.t000140 30115.t000008 30128.t000041 30128.t000081 30128.t000136
30131.t000240 30156.t000010 30169.t000072 30170.t000256 30171.t000007 30174.t000060 30174.t000533 30179.t000013 30190.t000481 30200.t000001 30204.t000053
